Dimethylallyl diphosphate biosynthesis in Thiothrix caldifontis

Class: Isoprenoid biosynthesis. Proteins placed by automatic annotation (unreviewed entries).

Sub-pathway: dimethylallyl diphosphate from (2E)-4-hydroxy-3-methylbutenyl diphosphate
Step 1 of 1: 4-hydroxy-3-methylbut-2-enyl diphosphate reductase (EC 1.17.7.4). Genes: ispH (SAMN05660964_00526, A0A1H3WZ23)
  dimethylallyl diphosphate + 2 oxidized [2Fe-2S]-[ferredoxin] + H2O = (2E)-4-hydroxy-3-methylbut-2-enyl diphosphate + 2 reduced [2Fe-2S]-[ferredoxin] + 2 H(+) [RHEA:24825]
  isopentenyl diphosphate + 2 oxidized [2Fe-2S]-[ferredoxin] + H2O = (2E)-4-hydroxy-3-methylbut-2-enyl diphosphate + 2 reduced [2Fe-2S]-[ferredoxin] + 2 H(+) [RHEA:24488]

Sub-pathway: dimethylallyl diphosphate from isopentenyl diphosphate
Step 1 of 1: isopentenyl-diphosphate Delta-isomerase (EC 5.3.3.2). Genes: idi (SAMN05660964_01722, A0A1H4BMR6)
  isopentenyl diphosphate = dimethylallyl diphosphate [RHEA:23284]
